A KEGG organism pathway
Organism: Urechidicola croceus (Prokaryotes > Bacteria > Bacteroidota > Urechidicola)
Genes are placed on KEGG's reference pathway by orthology. The organism may not use every step.
Only part of this genome's gene assignments is listed here.

[Reactions]
  Penicillin => 6-Aminopenicillanate. Penicillin + H2O <=> Carboxylate + 6-Aminopenicillanate (R02170, EC 3.5.1.11). Catalysed by penicillin G amidase: LPB138_13085.

This pathway is Penicillin and cephalosporin biosynthesis - Urechidicola croceus.
KEGG pathway lul00311
Class: Metabolism > Biosynthesis of other secondary metabolites
